Ligand: C3
Organism: Equus caballus

Receptors in cell-cell communication lists:
C3AR1: listed by ConnectomeDB2025; inferred from the human pair; PMID 11342658, 20527893
C5AR2: listed by ConnectomeDB2025; inferred from the human pair; PMID 11773063
ITGAM: listed by ConnectomeDB2025; inferred from the human pair; PMID 4062888
ITGAX: listed by ConnectomeDB2025; inferred from the human pair; PMID 4062888
ITGB2: listed by ConnectomeDB2025; inferred from the human pair; PMID 4062888
LOC100057298: listed by ConnectomeDB2025; inferred from the human pair; PMID 19164292, 30566277
LRP1: listed by ConnectomeDB2025; inferred from the human pair; PMID 10608878
NRP1: listed by ConnectomeDB2025; inferred from the human pair; PMID 31572401